L-arginine biosynthesis in Xylella fastidiosa M23

Class: Amino-acid biosynthesis. Proteins placed by automatic annotation (unreviewed entries).

Sub-pathway: N(2)-acetyl-L-ornithine from L-glutamate
Step 2 of 4: acetylglutamate kinase (EC 2.7.2.8). Genes: XfasM23_0287 (B2I7K8)
  N-acetyl-L-glutamate + ATP = N-acetyl-L-glutamyl 5-phosphate + ADP [RHEA:14629]
Step 4 of 4: acetylornithine transaminase (EC 2.6.1.11). Genes: argD (XfasM23_0686, B2I9N3)
  N(2)-acetyl-L-ornithine + 2-oxoglutarate = N-acetyl-L-glutamate 5-semialdehyde + L-glutamate [RHEA:18049]

Sub-pathway: carbamoyl phosphate from bicarbonate
Step 1 of 1: carbamoyl-phosphate synthase (glutamine-hydrolyzing) (EC 6.3.5.5). Genes: carA (XfasM23_0392, B2I842)
  hydrogencarbonate + L-glutamine + 2 ATP + H2O = carbamoyl phosphate + L-glutamate + 2 ADP + phosphate + 2 H(+) [RHEA:18633]
  L-glutamine + H2O = L-glutamate + NH4(+) [RHEA:15889]
Step 1 of 1: carbamoyl-phosphate synthase (glutamine-hydrolyzing) (EC 6.3.5.5); carbamoyl-phosphate synthase (ammonia) (EC 6.3.4.16). Genes: carB (XfasM23_0393, B2I843)
  hydrogencarbonate + L-glutamine + 2 ATP + H2O = carbamoyl phosphate + L-glutamate + 2 ADP + phosphate + 2 H(+) [RHEA:18633]
  hydrogencarbonate + NH4(+) + 2 ATP = carbamoyl phosphate + 2 ADP + phosphate + 2 H(+) [RHEA:18029]

Sub-pathway: L-arginine from L-ornithine and carbamoyl phosphate
Step 2 of 3: argininosuccinate synthase (EC 6.3.4.5). Genes: argG (XfasM23_0285, B2I7K6)
  L-citrulline + L-aspartate + ATP = 2-(N(omega)-L-arginino)succinate + AMP + diphosphate + H(+) [RHEA:10932]
Step 3 of 3: argininosuccinate lyase (EC 4.3.2.1). Genes: argH (XfasM23_0289, B2I7L0)
  2-(N(omega)-L-arginino)succinate = fumarate + L-arginine [RHEA:24020]

Not placed at a step:
Member: N-acetylornithine carbamoyltransferase (EC 2.1.3.9). Genes: argF' (XfasM23_0284, B2I7K5)
  N(2)-acetyl-L-ornithine + carbamoyl phosphate = N(2)-acetyl-L-citrulline + phosphate + H(+) [RHEA:18609]
Member. Genes: argE' (XfasM23_0286, B2I7K7)
  N(2)-acetyl-L-citrulline + H2O = L-citrulline + acetate [RHEA:61092]
